MapMan bin: RNA processing > RNA modification
Species: Avicennia marina
Database: MapMan bin assignment (PLAZA 5.0)
Identifier: 16.5
Parent bin: RNA processing
Child terms with annotated genes: RNA processing > RNA modification > adenosine deamination (3); RNA processing > RNA modification > histidine-tRNA maturation (1); RNA processing > RNA modification > tRNA-derived fragment biogenesis (4); RNA processing > RNA modification > N6-threonylcarbamoylation (8); RNA processing > RNA modification > pseudouridylation (14); RNA processing > RNA modification > dihydrouridylation (4); RNA processing > RNA modification > thiolation (7); RNA processing > RNA modification > methylthiolation (1); RNA processing > RNA modification > tRNA methylation (22); RNA processing > RNA modification > mRNA methylation (18); RNA processing > RNA modification > acetylation (3)

RNA processing > RNA modification > adenosine deamination (3):
MSTRG.10440 MSTRG.17255 MSTRG.9981

RNA processing > RNA modification > histidine-tRNA maturation (1):
MSTRG.2524

RNA processing > RNA modification > tRNA-derived fragment biogenesis (4):
- MSTRG.12737
- MSTRG.703
- MSTRG.702
- MSTRG.25466

RNA processing > RNA modification > N6-threonylcarbamoylation (8):
MSTRG.17807, MSTRG.27724, MSTRG.20738, MSTRG.18254, MSTRG.8645, MSTRG.3258, MSTRG.10725, MSTRG.9761

RNA processing > RNA modification > pseudouridylation (14):
MSTRG.16397 MSTRG.22147 MSTRG.5961 MSTRG.371 MSTRG.1133 MSTRG.17900 MSTRG.25283 MSTRG.25275 MSTRG.5340 MSTRG.3137 MSTRG.22119 MSTRG.24854 MSTRG.20386 MSTRG.4614

RNA processing > RNA modification > dihydrouridylation (4):
- MSTRG.3439
- MSTRG.20021
- MSTRG.15333
- MSTRG.20577

RNA processing > RNA modification > thiolation (7):
- MSTRG.25406
- MSTRG.14566
- MSTRG.17982
- MSTRG.7076
- MSTRG.19860
- MSTRG.22359
- MSTRG.1480

RNA processing > RNA modification > methylthiolation (1):
MSTRG.1558

RNA processing > RNA modification > tRNA methylation (22):
MSTRG.10969 MSTRG.11648 MSTRG.12122 MSTRG.16053 MSTRG.16558 MSTRG.18248 MSTRG.18655 MSTRG.1953 MSTRG.21724 MSTRG.21726 MSTRG.22612 MSTRG.23860 MSTRG.24247 MSTRG.25242 MSTRG.2578 MSTRG.25920 MSTRG.26801 MSTRG.3157 MSTRG.3234 MSTRG.4323 MSTRG.6857 MSTRG.7128

RNA processing > RNA modification > mRNA methylation (18):
MSTRG.10179, MSTRG.12196, MSTRG.15974, MSTRG.18031, MSTRG.18033, MSTRG.18209, MSTRG.18886, MSTRG.19408, MSTRG.20322, MSTRG.21582, MSTRG.23156, MSTRG.26511, MSTRG.2709, MSTRG.380, MSTRG.5209, MSTRG.5603, MSTRG.5892, MSTRG.8138

RNA processing > RNA modification > acetylation (3):
- MSTRG.10533
- MSTRG.15756
- MSTRG.17620
